Organism: Anaeromyces robustus. Proteins placed by automatic annotation (unreviewed entries).

Sub-pathway: glutathione from L-cysteine and L-glutamate
Step 1 of 2: glutamate--cysteine ligase (EC 6.3.2.2). Genes: BCR32DRAFT_235337 (A0A1Y1WXD1), BCR32DRAFT_215184 (A0A1Y1XPA6)
  L-cysteine + L-glutamate + ATP = gamma-L-glutamyl-L-cysteine + ADP + phosphate + H(+) [RHEA:13285]
Step 2 of 2: glutathione synthase (EC 6.3.2.3). Genes: BCR32DRAFT_286226 (A0A1Y1W1F9)
  gamma-L-glutamyl-L-cysteine + glycine + ATP = glutathione + ADP + phosphate + H(+) [RHEA:13557]

Pathway: glutathione biosynthesis (sulfur metabolism) in Anaeromyces robustus.
